Organism: Capsicum annuum
Source: MapMan bin assignment (PLAZA 5.0)

Aldehyde decarbonylase component (8):
CAN.G170.32, CAN.G1943.4, CAN.G575.21, CAN.G575.23, CAN.G647.35, CAN.G72.1, CAN.G756.1, CAN.G756.3

Aldehyde-generating component (3):
CAN.G1008.20, CAN.G505.1, CAN.G551.5

Electron supply module (10):
CAN.G414.10, CAN.G1272.3, CAN.G767.45, CAN.G481.67, CAN.G128.141, CAN.G1045.51, CAN.G771.79, CAN.G707.22, CAN.G771.78, CAN.G1054.21

MapMan bin: Cell wall organisation > cutin and suberin > cuticular lipid formation > alkane-forming pathway > CER1-CER3 alkane-forming complex
Identifier: 21.9.1.7.1
Parent bin: Cell wall organisation > cutin and suberin > cuticular lipid formation > alkane-forming pathway
Child terms with annotated genes: Cell wall organisation > cutin and suberin > cuticular lipid formation > alkane-forming pathway > CER1-CER3 alkane-forming complex > aldehyde decarbonylase component CER1 (8); Cell wall organisation > cutin and suberin > cuticular lipid formation > alkane-forming pathway > CER1-CER3 alkane-forming complex > aldehyde-generating component CER3 (3); Cell wall organisation > cutin and suberin > cuticular lipid formation > alkane-forming pathway > CER1-CER3 alkane-forming complex > electron supply module (10)
